EMBL GEMs Kribbella flavida DSM 17836: Glycolysis
Organism: Kribbella flavida DSM 17836
3 reactions and 2 genes.
The model file names no subsystems; reactions are grouped by the subsystem or pathway that their identifiers have in BiGG, VMH, KEGG or MetaCyc, so a group may be only a fragment of its pathway.

1. Dehydrogluconokinase, EC 2.7.1.13
   ATP + 2 H+ + 2-Dehydro-D-gluconate → ADP + 6-Phospho-2-dehydro-D-gluconate  (cytosol)
   Genes: WP_012919616.1

2. Phosphogluconate 2 dehydrogenase, EC 1.1.1.43
   Nicotinamide adenine dinucleotide phosphate - reduced + 6-Phospho-2-dehydro-D-gluconate ⇌ 6-Phospho-D-gluconate + 2 H+ + Nicotinamide adenine dinucleotide phosphate  (cytosol)
   Genes: WP_012924123.1

3. GADktpp, EC 1.1.99.3
   Flavin adenine dinucleotide oxidized [cytosol] + D-Gluconate [periplasm] ⇌ Flavin adenine dinucleotide reduced [cytosol] + 2-Dehydro-D-gluconate [periplasm]

Genes: WP_012919616.1, WP_012924123.1